ARRB2: predicted functional interactions
Reactome functional interaction network. Organism: Homo sapiens.

ARRB2 has a predicted functional interaction (classifier score) with AGTR1 (0.89), AKT1 (0.91), ATG16L1 (0.91), CAV1 (0.89), CSK (0.89), CSNK1A1L (0.91), INSR (0.91), ITCH (0.91), MDM2 (0.91), PDE4D (0.91), RANGAP1 (0.91), TAB1 (0.91), TRAF6 (0.91).